Glycolysis in Amazonocrinis nigriterrae CENA67

Class: Carbohydrate degradation. Proteins placed by automatic annotation (unreviewed entries).

Sub-pathway: D-glyceraldehyde 3-phosphate and glycerone phosphate from D-glucose
Step 2 of 4: glucose-6-phosphate isomerase (EC 5.3.1.9). Genes: tal (I8748_12820, A0A8J7HP98), pgi (I8748_03080, A0A8J7HPP5)
  alpha-D-glucose 6-phosphate = beta-D-fructose 6-phosphate [RHEA:11816]
Step 3 of 4: 6-phosphofructokinase (EC 2.7.1.11). Genes: pfkA (I8748_31800, A0A8J7HYR5), pfkA (I8748_16760, A0A8J7LA95)
  beta-D-fructose 6-phosphate + ATP = beta-D-fructose 1,6-bisphosphate + ADP + H(+) [RHEA:16109]
Step 4 of 4: fructose-bisphosphate aldolase (EC 4.1.2.13). Genes: fba (I8748_01060, A0A8J7HJU7)
  beta-D-fructose 1,6-bisphosphate = D-glyceraldehyde 3-phosphate + dihydroxyacetone phosphate [RHEA:14729]

Sub-pathway: pyruvate from D-glyceraldehyde 3-phosphate
Step 2 of 5: phosphoglycerate kinase (EC 2.7.2.3). Genes: I8748_06525 (A0A8J7L703)
  (2R)-3-phosphoglycerate + ATP = (2R)-3-phospho-glyceroyl phosphate + ADP [RHEA:14801]
Step 3 of 5: phosphoglycerate mutase (2,3-diphosphoglycerate-dependent) (EC 5.4.2.11); phosphoglycerate mutase (2,3-diphosphoglycerate-independent) (EC 5.4.2.12). Genes: gpmI (I8748_07435, A0A8J7HT87)
  (2R)-2-phosphoglycerate = (2R)-3-phosphoglycerate [RHEA:15901]
Step 4 of 5: phosphopyruvate hydratase (EC 4.2.1.11). Genes: eno (I8748_16840, A0A8J7HUS4)
  (2R)-2-phosphoglycerate = phosphoenolpyruvate + H2O [RHEA:10164]
Step 5 of 5: pyruvate kinase (EC 2.7.1.40). Genes: pyk (I8748_01155, A0A8J7HQU3), pyk (I8748_32640, A0A8J7LEK5)
  pyruvate + ATP = phosphoenolpyruvate + ADP + H(+) [RHEA:18157]

Not placed at a step:
Other members. Genes: I8748_18465 (A0A8J7HQL1)
